Organism: Solanum melongena
Source: EggplantCyc enzyme list, placed on PMN pathways by enzyme name (computationally predicted pathway/genome database)

Steps:
1. fumarate + H2O <=> (S)-malate (EC 4.2.1.2)
   enzyme: fumarase C, encoded by SME2.5_01889.1_G00002.1, SME2.5_02758.1_G00001.1, SME2.5_31006.1_G00001.1, SME2.5_01414.1_G00003.1, SME2.5_11526.1_G00001.1
   follows step 9
2. (S)-malate + NAD+ <=> oxaloacetate + NADH + H+ (EC 1.1.1.37)
   enzyme: malate dehydrogenase, encoded by SME2.5_00057.1_G00019.1, SME2.5_00142.1_G00014.1, SME2.5_03009.1_G00003.1, SME2.5_03383.1_G00002.1, SME2.5_03551.1_G00005.1, SME2.5_03899.1_G00003.1, SME2.5_04067.1_G00002.1, SME2.5_00372.1_G00015.1, SME2.5_00555.1_G00008.1, SME2.5_00646.1_G00020.1, SME2.5_00669.1_G00008.1, SME2.5_07574.1_G00004.1, SME2.5_01319.1_G00010.1
3. acetyl-CoA + H2O + oxaloacetate => citrate + coenzyme A + H+ (EC 2.3.3.3, 2.3.3.16, 2.3.3.1)
   enzyme: citrate synthase, encoded by SME2.5_02202.1_G00003.1, SME2.5_03549.1_G00008.1, SME2.5_01175.1_G00008.1, SME2.5_08628.1_G00003.1, SME2.5_01661.1_G00002.1
4. citrate <=> cis-aconitate + H2O (EC 4.2.1.3)
   enzyme: aconitase, encoded by SME2.5_00128.1_G00004.1, SME2.5_00420.1_G00009.1
5. cis-aconitate + H2O <=> D-threo-isocitrate (EC 4.2.1.3)
   enzyme: aconitase, encoded by SME2.5_00128.1_G00004.1, SME2.5_00420.1_G00009.1
6. NAD+ + D-threo-isocitrate => 2-oxoglutarate + NADH + CO2 (EC 1.1.1.286, 1.1.1.41)
   enzyme: isocitrate dehydrogenase, encoded by SME2.5_18884.1_G00001.1, SME2.5_22606.1_G00002.1, SME2.5_02975.1_G00004.1, SME2.5_03146.1_G00003.1, SME2.5_00499.1_G00005.1, SME2.5_10929.1_G00001.1
7. 2-oxoglutarate + coenzyme A + NAD+ => succinyl-CoA + CO2 + NADH (EC 1.2.1.105)
   no enzyme is linked to this step in the database
8. succinyl-CoA + ADP + phosphate <=> succinate + coenzyme A + ATP (EC 6.2.1.5)
   enzyme: succinyl-CoA synthetase, encoded by SME2.5_22376.1_G00001.1, SME2.5_04844.1_G00001.1, SME2.5_00014.1_G00036.1, SME2.5_01697.1_G00005.1
9. an electron-transfer quinone + succinate [in] <=> an electron-transfer quinol + fumarate [in] (EC 1.3.5.1; location: inner membrane (sensu Gram-negative Bacteria))
   enzyme: succinate dehydrogenase, encoded by SME2.5_13401.1_G00002.1, SME2.5_00099.1_G00023.1, SME2.5_20298.1_G00001.1, SME2.5_24823.1_G00001.1, SME2.5_00163.1_G00018.1, SME2.5_00531.1_G00017.1, SME2.5_00670.1_G00009.1, SME2.5_00845.1_G00011.1, SME2.5_00845.1_G00013.1, SME2.5_01445.1_G00006.1, SME2.5_01676.1_G00001.1

Genes (46): SME2.5_01889.1_G00002.1, SME2.5_02758.1_G00001.1, SME2.5_31006.1_G00001.1, SME2.5_01414.1_G00003.1, SME2.5_11526.1_G00001.1, SME2.5_00057.1_G00019.1, SME2.5_00142.1_G00014.1, SME2.5_03009.1_G00003.1, SME2.5_03383.1_G00002.1, SME2.5_03551.1_G00005.1, SME2.5_03899.1_G00003.1, SME2.5_04067.1_G00002.1, SME2.5_00372.1_G00015.1, SME2.5_00555.1_G00008.1, SME2.5_00646.1_G00020.1, SME2.5_00669.1_G00008.1, SME2.5_07574.1_G00004.1, SME2.5_01319.1_G00010.1, SME2.5_02202.1_G00003.1, SME2.5_03549.1_G00008.1, SME2.5_01175.1_G00008.1, SME2.5_08628.1_G00003.1, SME2.5_01661.1_G00002.1, SME2.5_00128.1_G00004.1, SME2.5_00420.1_G00009.1, SME2.5_18884.1_G00001.1, SME2.5_22606.1_G00002.1, SME2.5_02975.1_G00004.1, SME2.5_03146.1_G00003.1, SME2.5_00499.1_G00005.1, SME2.5_10929.1_G00001.1, SME2.5_22376.1_G00001.1, SME2.5_04844.1_G00001.1, SME2.5_00014.1_G00036.1, SME2.5_01697.1_G00005.1, SME2.5_13401.1_G00002.1, SME2.5_00099.1_G00023.1, SME2.5_20298.1_G00001.1, SME2.5_24823.1_G00001.1, SME2.5_00163.1_G00018.1, SME2.5_00531.1_G00017.1, SME2.5_00670.1_G00009.1, SME2.5_00845.1_G00011.1, SME2.5_00845.1_G00013.1, SME2.5_01445.1_G00006.1, SME2.5_01676.1_G00001.1

This is the pathway TCA cycle II (plants and fungi)

Identifier: PWY-5690
Synonyms: TCA cycle -- aerobic respiration; tricarboxylic acid cycle; citric acid cycle; Szent-Gyorgyi-Krebs cycle; Krebs cycle
Pathway class: TCA cycle
Part of: superpathway of cytosolic glycolysis (plants), pyruvate dehydrogenase and TCA cycle
Evidence in the reference record: computational

Summary (from the reference record of this pathway):
One of the main differences between the eukaryotic TCA cycle (described in this pathway) and the prokaryotic TCA cycle I (prokaryotic) is that the later contains an alternative route between (S)-malate and oxaloacetate, catalyzed by the enzyme malate:quinone oxidoreductase (EC 1.1.99.16). That enzyme is found in some bacteria, but is absence from most eukaryotes, in which the reaction is catalyzed only by the mitochondrial malate dehydrogenase (EC 1.1.1.37). Another difference concerns the enzyme isocitrate dehydrogenase. Prokaryotes possess only an isocitrate dehydrogenase (NADP-dependent) form, which supports both respiration via the TCA cycle and glutamate biosynthesis for anabolic reactions. Eukaryotes, on the other hand, have two types of the enzyme - NADP-dependent forms (EC 1.1.1.42) and NAD-dependent forms (EC 1.1.1.41). It has been shown that the NADP-dependent enzymes are involved primarily in glutamate biosynthesis, while the NAD-dependent enzymes are involved in respiration [PMID 2198251].
